Chloroalkane and chloroalkene degradation - Shewanella benthica
KEGG pathway sbk00625
Organism: Shewanella benthica (Prokaryotes > Bacteria > other Gammaproteobacteria > Shewanella)
The steps and any description are KEGG's general ones. This genome's genes are matched to them by orthology.
Class: Metabolism > Xenobiotics biodegradation and metabolism

Reactions
* trans-3-Chloro-2-propene-1-ol => trans-3-Chloroallyl aldehyde. trans-3-Chloro-2-propene-1-ol + NAD+ <=> trans-3-Chloroallyl aldehyde + NADH + H+ (R05233, EC 1.1.1.1). Catalysed by S-(hydroxymethyl)glutathione dehydrogenase / alcohol dehydrogenase: frmA (SHEWBE_3965); acetaldehyde dehydrogenase / alcohol dehydrogenase: adhE (SHEWBE_2832); alcohol dehydrogenase: yiaY (SHEWBE_1797).
* cis-3-Chloro-2-propene-1-ol => cis-3-Chloroallyl aldehyde. cis-3-Chloro-2-propene-1-ol + NAD+ <=> cis-3-Chloroallyl aldehyde + NADH + H+ (R05234, EC 1.1.1.1). Catalysed by S-(hydroxymethyl)glutathione dehydrogenase / alcohol dehydrogenase: frmA; acetaldehyde dehydrogenase / alcohol dehydrogenase: adhE; alcohol dehydrogenase: yiaY.
